# Multi-process regulation > UPR (Unfolded Protein Response) signalling > IRE1-bZIP60 pathway

Organism: Fragaria vesca
Source: MapMan bin assignment (PLAZA 5.0)

Multi-process regulation > UPR (Unfolded Protein Response) signalling > IRE1-bZIP60 pathway > bifunctional protein kinase and ribonuclease (IRE1) (2):
FvH4_1g10190 FvH4_5g25750

Multi-process regulation > UPR (Unfolded Protein Response) signalling > IRE1-bZIP60 pathway > transcription factor (bZIP60) (1):
- FvH4_5g26440

Multi-process regulation > UPR (Unfolded Protein Response) signalling > IRE1-bZIP60 pathway > regulatory mediator (SVB) (9):
- FvH4_3g05580
- FvH4_3g05630
- FvH4_3g07840
- FvH4_5g10920
- FvH4_5g26660
- FvH4_6g07820
- FvH4_6g07830
- FvH4_6g24940
- FvH4_6g37650

Identifier: 27.11.1
Parent bin: Multi-process regulation > UPR (Unfolded Protein Response) signalling
Child terms with annotated genes: Multi-process regulation > UPR (Unfolded Protein Response) signalling > IRE1-bZIP60 pathway > bifunctional protein kinase and ribonuclease (IRE1) (2); Multi-process regulation > UPR (Unfolded Protein Response) signalling > IRE1-bZIP60 pathway > transcription factor (bZIP60) (1); Multi-process regulation > UPR (Unfolded Protein Response) signalling > IRE1-bZIP60 pathway > regulatory mediator (SVB) (9)
